A KEGG organism pathway
Organism: Jatrophihabitans telluris (Prokaryotes > Bacteria > Actinomycetota > Jatrophihabitans)
Derived from the reference map by orthology, which does not show that the pathway is active here.
Only part of this genome's gene assignments is listed here.

Reactions:
* Daidzin => Daidzein. Daidzin + H2O <=> Daidzein + beta-D-Glucose (R13051, EC 3.2.1.21). Catalysed by beta-glucosidase: M6D93_17520; beta-glucosidase: M6D93_08330, M6D93_14065.
* Genistin => Genistein. Genistin + H2O <=> Genistein + beta-D-Glucose (R13052, EC 3.2.1.21). Catalysed by beta-glucosidase: M6D93_17520; beta-glucosidase: M6D93_08330, M6D93_14065.
* Isoquercitrin => Quercetin. Isoquercitrin + H2O <=> Quercetin + beta-D-Glucose (R13065, EC 3.2.1.21). Catalysed by beta-glucosidase: M6D93_17520; beta-glucosidase: M6D93_08330, M6D93_14065.
* Naringenin 7-O-beta-D-glucoside => Naringenin. Naringenin 7-O-beta-D-glucoside + H2O <=> Naringenin + beta-D-Glucose (R13081, EC 3.2.1.21). Catalysed by beta-glucosidase: M6D93_17520; beta-glucosidase: M6D93_08330, M6D93_14065.

This pathway is Degradation of flavonoids - Jatrophihabitans telluris.
KEGG pathway jtl00946
Class: Metabolism > Biosynthesis of other secondary metabolites

Flavonoids are polyphenolic compounds with the C6-C3-C6 skeleton structure. Natural flavonoids, including their O-glycoside and C-glycoside forms, are synthesized as plant secondary metabolites and thus ubiquitously found in foods of plant origin. Because of the potential health benefits of dietary flavonoids, there has been much interest in characterizing the involvement of gut microbiome and identifying key metabolites and their interactions. For example, equol metabolized from soy products is known to have estrogenic activity.
